A KEGG organism pathway
Organism: Halobacteriovorax sp. BALOs_7 (Prokaryotes > Bacteria > Bdellovibrionota > Halobacteriovorax)
Genes are placed on KEGG's reference pathway by orthology. The organism may not use every step.

Reactions
  Ammonia => L-Glutamine. ATP + L-Glutamate + Ammonia <=> ADP + Orthophosphate + L-Glutamine (R00253, EC 6.3.1.2). Catalysed by glutamine synthetase: glnA (BALOs_1810).
  L-Glutamine => Carbamoyl phosphate. 2 ATP + L-Glutamine + HCO3- + H2O <=> 2 ADP + Orthophosphate + L-Glutamate + Carbamoyl phosphate (R00575, EC 6.3.5.5). Catalysed by carbamoyl-phosphate synthase large subunit: carB (BALOs_1681).
  L-Glutamate <=> Ammonia. L-Glutamate + NAD+ + H2O <=> 2-Oxoglutarate + Ammonia + NADH + H+ (R00243, EC 1.4.1.3). Catalysed by glutamate dehydrogenase (NAD(P)+): BALOs_2710.
  L-Glutamate <=> Ammonia. L-Glutamate + NADP+ + H2O <=> 2-Oxoglutarate + Ammonia + NADPH + H+ (R00248, EC 1.4.1.3). Catalysed by glutamate dehydrogenase (NAD(P)+): BALOs_2710.
  L-Glutamine => Ammonia. L-Glutamine + H2O <=> L-Glutamate + Ammonia (R00256, EC 3.5.1.2, 6.3.5.5). Catalysed by glutaminase: glsA (BALOs_2205); carbamoyl-phosphate synthase large subunit: carB.
  2-Oxoglutarate => L-Glutamate. L-Aspartate + 2-Oxoglutarate <=> Oxaloacetate + L-Glutamate (R00355, EC 2.6.1.1). Catalysed by aspartate aminotransferase: aspB (BALOs_2436), aspB (BALOs_2356), aspB (BALOs_0611).

This pathway is Arginine biosynthesis - Halobacteriovorax sp. BALOs_7.
KEGG pathway hax00220
Class: Metabolism > Amino acid metabolism
